Tyrosine metabolism - Tepidimonas sp. HKU77
KEGG pathway tek00350
Organism: Tepidimonas sp. HKU77 (Prokaryotes > Bacteria > Betaproteobacteria > Tepidimonas)
The steps and any description are KEGG's general ones. This genome's genes are matched to them by orthology.
Only part of this genome's gene assignments is listed here.
Class: Metabolism > Amino acid metabolism

[Reactions]
L-Tyrosine <=> 3-(4-Hydroxyphenyl)pyruvate. L-Tyrosine + 2-Oxoglutarate <=> 3-(4-Hydroxyphenyl)pyruvate + L-Glutamate (R00734, EC 2.6.1.9). Catalysed by histidinol-phosphate aminotransferase: hisC (ACPP3B_03440).
4-Maleylacetoacetate <=> 4-Fumarylacetoacetate (R03181, EC 5.2.1.2). Catalysed by maleylacetoacetate isomerase: maiA (ACPP3B_13805).
